One subsystem of EMBL GEMs Granulibacter bethesdensis CGDNIH1, a genome-scale metabolic model of Granulibacter bethesdensis CGDNIH1: 4 reactions and 1 gene.
The model file names no subsystems; reactions are grouped by the subsystem or pathway that their identifiers have in BiGG, VMH, KEGG or MetaCyc, so a group may be only a fragment of its pathway.

1. Aldehyde dehydrogenase  aminoacetaldehyde  NAD
   H2O + NAD+ + Aminoacetaldehyde -> Glycine + H+ + NADH  (cytosol)

2. Aldehyde dehydrogenase  hexanal  NAD, EC 1.2.1.3, 1.2.1.36, 1.2.1.48
   H2O + NAD+ + Hexanal -> 2 H+ + Hexanoate (n-C6:0) + NADH  (cytosol)

3. Arabinose reductase, EC 1.1.1.2, 1.1.1.21
   L-Arabinose + H+ + NADPH <-> NADP+ + L Arabinitol  (cytosol)
   Genes: WP_011631493.1

4. Methyl cis aconitase
   2-Methylcitrate <-> Methylisocitrate  (cytosol)

Subsystem: Carbohydrates and related molecules